FMN biosynthesis in Faecalibacterium langellae

Class: Cofactor biosynthesis. Proteins placed by automatic annotation (unreviewed entries).

Sub-pathway: FMN from riboflavin (ATP route)
Step 1 of 1: riboflavin kinase (EC 2.7.1.26); FAD synthase (EC 2.7.7.2). Genes: ribF (CGS46_02520, A0A2A6ZDS2)
  riboflavin + ATP = FMN + ADP + H(+) [RHEA:14357]
  FMN + ATP + H(+) = FAD + diphosphate [RHEA:17237]
